# Naphthalene degradation - Streptomyces changanensis
KEGG pathway schg00626
Organism: Streptomyces changanensis (Prokaryotes > Bacteria > Actinomycetota > Streptomyces)
The steps and any description are KEGG's general ones. This genome's genes are matched to them by orthology.
Class: Metabolism > Xenobiotics biodegradation and metabolism

## Reactions
  1-Hydroxymethylnaphthalene => 1-Naphthaldehyde. 1-Hydroxymethylnaphthalene + NAD+ <=> 1-Naphthaldehyde + NADH + H+ (R06917, EC 1.1.1.1). Catalysed by S-(hydroxymethyl)glutathione dehydrogenase / alcohol dehydrogenase: NRO40_05345.
  (2-Naphthyl)methanol => 2-Naphthaldehyde. (2-Naphthyl)methanol + NAD+ <=> 2-Naphthaldehyde + NADH + H+ (R06927, EC 1.1.1.1). Catalysed by S-(hydroxymethyl)glutathione dehydrogenase / alcohol dehydrogenase: NRO40_05345.
